Organism: Arabidopsis lyrata subsp. lyrata. Proteins placed by automatic annotation (unreviewed entries).

Sub-pathway: CO(2) and NH(3) from urea (urease route)
Step 1 of 1: urease (EC 3.5.1.5). Genes: ARALYDRAFT_894502 (D7KVL2)
  urea + 2 H2O + H(+) = hydrogencarbonate + 2 NH4(+) [RHEA:20557]

Pathway: urea degradation (nitrogen metabolism) in Arabidopsis lyrata subsp. lyrata.
